Organism: Alkaliphilus metalliredigens QYMF. Proteins placed by automatic annotation (unreviewed entries).

Member: phosphate propanoyltransferase (EC 2.3.1.222). Genes: Amet_2898 (A6TS80), Amet_3823 (A6TUS2)
  propanoyl-CoA + phosphate = propanoyl phosphate + CoA [RHEA:28046]

Pathway: 1,2-propanediol degradation (polyol metabolism) in Alkaliphilus metalliredigens QYMF.
